Organism: Sorghum bicolor
Source: MapMan bin assignment (PLAZA 5.0)

Protein kinase component (5):
LOC110429678, LOC8065879, LOC8067426, LOC8067494, LOC8084366

NDR-activator component (4):
- LOC8067564 (MOB kinase activator-like 1A)
- LOC8080420 (MOB kinase activator-like 1A)
- LOC8080421 (MOB kinase activator-like 1A)
- LOC8069648 (MOB kinase activator-like 1A)

Protein kinase component (1):
- LOC8086227 (serine/threonine-protein kinase TAO3)

Scaffold component (7):
- LOC8058365 (putative MO25-like protein At5g47540)
- LOC8059806 (putative MO25-like protein At5g47540)
- LOC8073120 (calcium-binding protein 39)
- LOC8082616 (putative MO25-like protein At4g17270)
- LOC8155486 (putative MO25-like protein At5g47540)
- Sobic.003G208100
- Sobic.004G235801

Scaffold component (1):
LOC8084459

MapMan bin: Multi-process regulation > RAM (Regulation of Ace2 and Morphogenesis) signalling
Identifier: 27.12
Parent bin: Multi-process regulation
Child terms with annotated genes: Multi-process regulation > RAM (Regulation of Ace2 and Morphogenesis) signalling > protein kinase component (NDR) (5); Multi-process regulation > RAM (Regulation of Ace2 and Morphogenesis) signalling > NDR-activator component (MOB1/2) (4); Multi-process regulation > RAM (Regulation of Ace2 and Morphogenesis) signalling > protein kinase component (SIK1) (1); Multi-process regulation > RAM (Regulation of Ace2 and Morphogenesis) signalling > scaffold component (MO25) (7); Multi-process regulation > RAM (Regulation of Ace2 and Morphogenesis) signalling > scaffold component (FRY) (1)
